# Galactose metabolism - Azonexus hydrophilus
KEGG pathway ahv00052
Organism: Azonexus hydrophilus (Prokaryotes > Bacteria > Betaproteobacteria > Azonexus)
Projected from a reference pathway through KEGG orthologs, so not all of it need apply to this organism.
Class: Metabolism > Carbohydrate metabolism

Reactions
- UDP-alpha-D-galactose <=> UDP-glucose. UDP-glucose <=> UDP-alpha-D-galactose (R00291, EC 5.1.3.2). Catalysed by UDP-glucose 4-epimerase: galE (AADV58_11300), galE (AADV58_18115).
- D-Tagatose 6-phosphate <=> D-Tagatose 1,6-bisphosphate. D-Tagatose 6-phosphate + ATP <=> D-Tagatose 1,6-bisphosphate + ADP (R03236, EC 2.7.1.11). Catalysed by ATP-dependent phosphofructokinase / diphosphate-dependent phosphofructokinase: AADV58_06870.
- D-Glucose 1-phosphate <=> UDP-glucose. UTP + D-Glucose 1-phosphate <=> Diphosphate + UDP-glucose (R00289, EC 2.7.7.9). Catalysed by UTP--glucose-1-phosphate uridylyltransferase: galU (AADV58_11070); UTP---glucose-1-phosphate uridylyltransferase: AADV58_11305.
- D-Glucose 1-phosphate <=> alpha-D-Glucose 6-phosphate (R00959, EC 5.4.2.2). Catalysed by phosphomannomutase / phosphoglucomutase: AADV58_06070.
